Thiamine diphosphate biosynthesis in Tistlia consotensis USBA 355

Class: Cofactor biosynthesis. Proteins placed by automatic annotation (unreviewed entries).

Sub-pathway: 4-methyl-5-(2-phosphoethyl)-thiazole from 5-(2-hydroxyethyl)-4-methylthiazole
Step 1 of 1: hydroxyethylthiazole kinase (EC 2.7.1.50). Genes: thiM (SAMN05428998_10175, A0A1Y6B2K3)
  5-(2-hydroxyethyl)-4-methylthiazole + ATP = 4-methyl-5-(2-phosphooxyethyl)-thiazole + ADP + H(+) [RHEA:24212]

Sub-pathway: thiamine phosphate from 4-amino-2-methyl-5-diphosphomethylpyrimidine and 4-methyl-5-(2-phosphoethyl)-thiazole
Step 1 of 1: thiamine phosphate synthase (EC 2.5.1.3). Genes: thiE (SAMN05428998_10758, A0A1Y6BP29)
  2-(2-carboxy-4-methylthiazol-5-yl)ethyl phosphate + 4-amino-2-methyl-5-(diphosphooxymethyl)pyrimidine + 2 H(+) = thiamine phosphate + CO2 + diphosphate [RHEA:47848]
  4-methyl-5-(2-phosphooxyethyl)-thiazole + 4-amino-2-methyl-5-(diphosphooxymethyl)pyrimidine + H(+) = thiamine phosphate + diphosphate [RHEA:22328]
  2-[(2R,5Z)-2-carboxy-4-methylthiazol-5(2H)-ylidene]ethyl phosphate + 4-amino-2-methyl-5-(diphosphooxymethyl)pyrimidine + 2 H(+) = thiamine phosphate + CO2 + diphosphate [RHEA:47844]
Step 1 of 1: thiamine phosphate synthase (EC 2.5.1.3). Genes: thiE (SAMN05428998_10174, A0A1Y6B6T6)
  2-(2-carboxy-4-methylthiazol-5-yl)ethyl phosphate + 4-amino-2-methyl-5-(diphosphooxymethyl)pyrimidine + 2 H(+) = thiamine phosphate + CO2 + diphosphate [RHEA:47848]
  2-[(2R,5Z)-2-carboxy-4-methylthiazol-5(2H)-ylidene]ethyl phosphate + 4-amino-2-methyl-5-(diphosphooxymethyl)pyrimidine + 2 H(+) = thiamine phosphate + CO2 + diphosphate [RHEA:47844]
  4-methyl-5-(2-phosphooxyethyl)-thiazole + 4-amino-2-methyl-5-(diphosphooxymethyl)pyrimidine + H(+) = thiamine phosphate + diphosphate [RHEA:22328]

Sub-pathway: thiamine diphosphate from thiamine phosphate
Step 1 of 1: thiamine-phosphate kinase (EC 2.7.4.16). Genes: thiL (SAMN05428998_10760, A0A1Y6BVT6)
  thiamine phosphate + ATP = thiamine diphosphate + ADP [RHEA:15913]

Not placed at a step:
Member: phosphomethylpyrimidine synthase (EC 4.1.99.17). Genes: thiC (SAMN05428998_10755, A0A1Y6BNS8)
  5-amino-1-(5-phospho-beta-D-ribosyl)imidazole + S-adenosyl-L-methionine = 4-amino-2-methyl-5-(phosphooxymethyl)pyrimidine + CO + 5'-deoxyadenosine + formate + L-methionine + 3 H(+) [RHEA:24840]
Member: thiazole synthase (EC 2.8.1.10). Genes: thiG (SAMN05428998_10757, A0A1Y6BUI2)
  [ThiS sulfur-carrier protein]-C-terminal-Gly-aminoethanethioate + 2-iminoacetate + 1-deoxy-D-xylulose 5-phosphate = [ThiS sulfur-carrier protein]-C-terminal Gly-Gly + 2-[(2R,5Z)-2-carboxy-4-methylthiazol-5(2H)-ylidene]ethyl phosphate + 2 H2O + H(+) [RHEA:26297]
Other members. Genes: SAMN05428998_10756 (A0A1Y6BQW5), SAMN05428998_11150 (A0A1Y6BX79)
